Protein biosynthesis > ribosome biogenesis > rRNA biosynthesis > post-transcriptional rRNA modification > pseudouridylation > H/ACA small nucleolar ribonucleoprotein (snoRNP) rRNA pseudouridylation complex > core component Gar1
Lupinus albus, MapMan bin assignment (PLAZA 5.0)

Identifier: 17.1.1.2.2.1.2
Parent bin: Protein biosynthesis > ribosome biogenesis > rRNA biosynthesis > post-transcriptional rRNA modification > pseudouridylation > H/ACA small nucleolar ribonucleoprotein (snoRNP) rRNA pseudouridylation complex

Genes assigned to this bin (2):
- Lalb_Chr14g0364491
- Lalb_Chr22g0359191
